Pathway: Pyruvate metabolism - Oligella ureolytica
KEGG pathway oue00620
Organism: Oligella ureolytica (Prokaryotes > Bacteria > Betaproteobacteria > Oligella)
Projected from a reference pathway through KEGG orthologs, so not all of it need apply to this organism.
Class: Metabolism > Carbohydrate metabolism

[Pyruvate oxidation, pyruvate => acetyl-CoA (module M00307, complete in this genome)]
Step 1: Pyruvate + Thiamin diphosphate => 2-(alpha-Hydroxyethyl)thiamine diphosphate. Pyruvate + Thiamin diphosphate <=> 2-(alpha-Hydroxyethyl)thiamine diphosphate + CO2 (R00014, EC 1.2.4.1). Catalysed by pyruvate dehydrogenase E1 component: aceE (I6G29_00740).
Step 2: 2-(alpha-Hydroxyethyl)thiamine diphosphate + Enzyme N6-(lipoyl)lysine <=> [Dihydrolipoyllysine-residue acetyltransferase] S-acetyldihydrolipoyllysine + Thiamin diphosphate (R03270, EC 1.2.4.1). Catalysed by pyruvate dehydrogenase E1 component: aceE.
Step 3: [Dihydrolipoyllysine-residue acetyltransferase] S-acetyldihydrolipoyllysine <=> Acetyl-CoA + Enzyme N6-(dihydrolipoyl)lysine. Acetyl-CoA + Enzyme N6-(dihydrolipoyl)lysine <=> CoA + [Dihydrolipoyllysine-residue acetyltransferase] S-acetyldihydrolipoyllysine (R02569, EC 2.3.1.12). Catalysed by pyruvate dehydrogenase E2 component (dihydrolipoyllysine-residue acetyltransferase): aceF (I6G29_00735).
Alternative to steps 1-3: Pyruvate => Acetyl-CoA. Pyruvate + CoA + NAD+ <=> Acetyl-CoA + CO2 + NADH + H+ (R00209, EC 1.2.1.104). Catalysed by pyruvate dehydrogenase E1 component: aceE; dihydrolipoyl dehydrogenase: lpdA (I6G29_00730), lpdA (I6G29_03815), I6G29_09175; pyruvate dehydrogenase E2 component (dihydrolipoyllysine-residue acetyltransferase): aceF.
Step 4: Enzyme N6-(dihydrolipoyl)lysine <=> Enzyme N6-(lipoyl)lysine. Enzyme N6-(dihydrolipoyl)lysine + NAD+ <=> Enzyme N6-(lipoyl)lysine + NADH + H+ (R07618, EC 1.8.1.4). Catalysed by dihydrolipoyl dehydrogenase: lpdA, I6G29_09175.

[CAM (Crassulacean acid metabolism), dark (module M00168, complete in this genome)]
Step 1: Phosphoenolpyruvate + CO2 => Oxaloacetate. Orthophosphate + Oxaloacetate <=> H2O + Phosphoenolpyruvate + CO2 (R00345, EC 4.1.1.31). Catalysed by phosphoenolpyruvate carboxylase: ppc (I6G29_05480).
Step 2: Oxaloacetate <=> (S)-Malate. (S)-Malate + NAD+ <=> Oxaloacetate + NADH + H+ (R00342, EC 1.1.1.37). Catalysed by malate dehydrogenase: I6G29_02630.

[Further reactions]
(S)-Malate <=> Pyruvate + CO2. (S)-Malate + NADP+ <=> Pyruvate + CO2 + NADPH + H+ (R00216, EC 1.1.1.40). Catalysed by malate dehydrogenase (oxaloacetate-decarboxylating)(NADP+): I6G29_03830, I6G29_03925.
Acetyl phosphate <=> Acetate. ATP + Acetate <=> ADP + Acetyl phosphate (R00315, EC 2.7.2.1). Catalysed by acetate kinase: I6G29_07515.
Pyruvate <=> Phosphoenolpyruvate. ATP + Pyruvate + H2O <=> AMP + Phosphoenolpyruvate + Orthophosphate (R00199, EC 2.7.9.2). Catalysed by pyruvate, water dikinase: ppsA (I6G29_00600).
Acetate <=> Acetyl adenylate. ATP + Acetate <=> Diphosphate + Acetyl adenylate (R00316, EC 6.2.1.1). Catalysed by acetyl-CoA synthetase: I6G29_04595, I6G29_12645.
Acetyl adenylate <=> Acetyl-CoA. Acetyl adenylate + CoA <=> AMP + Acetyl-CoA (R00236, EC 6.2.1.1). Catalysed by acetyl-CoA synthetase: I6G29_04595, I6G29_12645.
Acetyl-CoA => Acetoacetyl-CoA. 2 Acetyl-CoA <=> CoA + Acetoacetyl-CoA (R00238, EC 2.3.1.9). Catalysed by acetyl-CoA C-acetyltransferase: I6G29_06115, I6G29_07555.
Acetyl-CoA => (S)-Malate. (S)-Malate + CoA <=> Acetyl-CoA + H2O + Glyoxylate (R00472, EC 2.3.3.9). Catalysed by malate synthase: I6G29_12375.
Acetate <=> Acetyl-CoA. Succinyl-CoA + Acetate <=> Acetyl-CoA + Succinate (R10343, EC 2.8.3.18). Catalysed by succinyl-CoA:acetate CoA-transferase: I6G29_10795.
Acetyl-CoA => Malonyl-CoA. ATP + Acetyl-CoA + HCO3- <=> ADP + Orthophosphate + Malonyl-CoA (R00742, EC 6.4.1.2). Catalysed by acetyl-CoA carboxylase, biotin carboxylase subunit: accC (I6G29_05160); acetyl-CoA carboxylase carboxyl transferase subunit alpha: I6G29_11835; acetyl-CoA carboxylase carboxyl transferase subunit beta: I6G29_11695; acetyl-CoA carboxylase biotin carboxyl carrier protein: I6G29_05165.
Acetyl-CoA => alpha-Isopropylmalate. alpha-Isopropylmalate + CoA <=> Acetyl-CoA + 3-Methyl-2-oxobutanoic acid + H2O (R01213, EC 2.3.3.13). Catalysed by 2-isopropylmalate synthase: leuA (I6G29_07615).
(S)-Malate <=> Fumarate. (S)-Malate <=> Fumarate + H2O (R01082, EC 4.2.1.2). Catalysed by fumarate hydratase, class I: I6G29_03560; fumarate hydratase, class II: fumC (I6G29_03895).
(S)-Lactate => Pyruvate. (S)-Lactate + 2 Ferricytochrome c <=> Pyruvate + 2 Ferrocytochrome c + 2 H+ (R00196, EC 1.1.2.3). Catalysed by L-lactate dehydrogenase (cytochrome): I6G29_00935.
Acetaldehyde <=> Acetate. Acetaldehyde + NADP+ + H2O <=> Acetate + NADPH + H+ (R00711, EC 1.2.1.-). Catalysed by aldehyde dehydrogenase: I6G29_11735.
Ethanol <=> Acetaldehyde. Ethanol + NAD+ <=> Acetaldehyde + NADH + H+ (R00754, EC 1.1.1.1). Catalysed by S-(hydroxymethyl)glutathione dehydrogenase / alcohol dehydrogenase: I6G29_11310; alcohol dehydrogenase: yiaY (I6G29_08055).
(R)-S-Lactoylglutathione => (R)-Lactate. (R)-S-Lactoylglutathione + H2O <=> Glutathione + (R)-Lactate (R01736, EC 3.1.2.6). Catalysed by hydroxyacylglutathione hydrolase: gloB (I6G29_10465).
(R)-S-Lactoylglutathione <=> Methylglyoxal. (R)-S-Lactoylglutathione <=> Glutathione + Methylglyoxal (R02530, EC 4.4.1.5). Catalysed by lactoylglutathione lyase: gloA (I6G29_03590).

[Modules complete in this genome]
CAM (Crassulacean acid metabolism), dark (M00168)
Pyruvate oxidation, pyruvate => acetyl-CoA (M00307)
